Pathway: Glycerophospholipid metabolism - Pelodiscus sinensis (Chinese soft-shelled turtle)
KEGG pathway pss00564
Organism: Pelodiscus sinensis (Chinese soft-shelled turtle) (Eukaryotes > Animals > Reptiles > Testudines)
The steps and any description are KEGG's general ones. This genome's genes are matched to them by orthology.
Class: Metabolism > Lipid metabolism

Phosphatidylcholine (PC) biosynthesis, choline => PC (module M00090, complete in this genome):
1. Choline => Choline phosphate. ATP + Choline <=> ADP + Choline phosphate (R01021, EC 2.7.1.32). Catalysed by choline/ethanolamine kinase: CHKA (102456389), CHKB (142825014).
2. Choline phosphate => CDP-choline. CTP + Choline phosphate <=> Diphosphate + CDP-choline (R01890, EC 2.7.7.15). Catalysed by choline-phosphate cytidylyltransferase: PCYT1B (102456994), PCYT1A (102460871).
3. CDP-choline => Phosphatidylcholine. CDP-choline + 1,2-Diacyl-sn-glycerol <=> CMP + Phosphatidylcholine (R01321, EC 2.7.8.2). Catalysed by diacylglycerol cholinephosphotransferase: CHPT1 (102458739); choline/ethanolamine phosphotransferase: CEPT1 (102461379).

Phosphatidylcholine (PC) biosynthesis, PE => PC (module M00091, complete in this genome):
1. Phosphatidylethanolamine => Phosphatidyl-N-methylethanolamine. S-Adenosyl-L-methionine + Phosphatidylethanolamine <=> S-Adenosyl-L-homocysteine + Phosphatidyl-N-methylethanolamine (R02056, EC 2.1.1.17). Catalysed by phosphatidylethanolamine/phosphatidyl-N-methylethanolamine N-methyltransferase: PEMT (102447762).
2. Phosphatidyl-N-methylethanolamine => Phosphatidyl-N-dimethylethanolamine. S-Adenosyl-L-methionine + Phosphatidyl-N-methylethanolamine <=> S-Adenosyl-L-homocysteine + Phosphatidyl-N-dimethylethanolamine (R03424, EC 2.1.1.71). Catalysed by phosphatidylethanolamine/phosphatidyl-N-methylethanolamine N-methyltransferase: PEMT.
3. Phosphatidyl-N-dimethylethanolamine => Phosphatidylcholine. S-Adenosyl-L-methionine + Phosphatidyl-N-dimethylethanolamine <=> S-Adenosyl-L-homocysteine + Phosphatidylcholine (R01320, EC 2.1.1.71). Catalysed by phosphatidylethanolamine/phosphatidyl-N-methylethanolamine N-methyltransferase: PEMT.

Phosphatidylethanolamine (PE) biosynthesis, ethanolamine => PE (module M00092, complete in this genome):
1. Ethanolamine => Ethanolamine phosphate. ATP + Ethanolamine <=> ADP + Ethanolamine phosphate (R01468, EC 2.7.1.82). Catalysed by ethanolamine kinase: ETNK2 (102443441), ETNK1 (102456037); choline/ethanolamine kinase: CHKA, CHKB.
2. Ethanolamine phosphate => CDP-ethanolamine. CTP + Ethanolamine phosphate <=> Diphosphate + CDP-ethanolamine (R02038, EC 2.7.7.14). Catalysed by ethanolamine-phosphate cytidylyltransferase: PCYT2 (102453493).
3. CDP-ethanolamine => Phosphatidylethanolamine. CDP-ethanolamine + 1,2-Diacyl-sn-glycerol <=> CMP + Phosphatidylethanolamine (R02057, EC 2.7.8.1). Catalysed by ethanolaminephosphotransferase: SELENOI (102456863); choline/ethanolamine phosphotransferase: CEPT1.

Phosphatidylethanolamine (PE) biosynthesis, PA => PS => PE (module M00093, partly present):
1. Phosphatidate => CDP-diacylglycerol. CTP + Phosphatidate <=> Diphosphate + CDP-diacylglycerol (R01799, EC 2.7.7.41). Catalysed by phosphatidate cytidylyltransferase: CDS1 (102450040), CDS2 (102463342).
2. CDP-diacylglycerol => Phosphatidylserine. Reaction R01800. No gene is listed for this step.
3. Phosphatidylserine => Phosphatidylethanolamine. Phosphatidylserine <=> Phosphatidylethanolamine + CO2 (R02055, EC 4.1.1.65). Catalysed by phosphatidylserine decarboxylase: PISD (102444300), 102463922.

Further reactions:
* Choline => Acetylcholine. Acetyl-CoA + Choline <=> CoA + Acetylcholine (R01023, EC 2.3.1.6). Catalysed by choline O-acetyltransferase: CHAT (102449796).
* Acetylcholine => Choline. Acetylcholine + H2O <=> Choline + Acetate (R01026, EC 3.1.1.7). Catalysed by acetylcholinesterase: 102447613, 102447865, 102448121, ACHE (102451089), 102453489.
* Choline phosphate => Choline. Choline phosphate + H2O <=> Choline + Orthophosphate (R06871, EC 3.1.3.75). Catalysed by phosphoethanolamine/phosphocholine phosphatase: PHOSPHO1 (102447415).
* Phosphatidylcholine => Phosphatidate. Phosphatidylcholine + H2O <=> Phosphatidate + Choline (R01310, EC 3.1.4.4). Catalysed by phospholipase D1/2: PLD1 (102453139), PLD2 (102453375); phospholipase D3/4: PLD4 (102455091), PLD3 (102459636), 102463517.
* Phosphatidate => 1,2-Diacyl-sn-glycerol. Phosphatidate + H2O <=> 1,2-Diacyl-sn-glycerol + Orthophosphate (R02239, EC 3.1.3.4). Catalysed by phospholipid phosphatase: PLPP3 (102452592), 102456134, PLPP1 (102457256), PLPP2 (102460931); phosphatidate phosphatase LPIN: LPIN1 (102459456), LPIN2 (102459696), LPIN3 (102460586); diacylglycerol diphosphate phosphatase / phosphatidate phosphatase: PLPP5 (102457995), PLPP4 (102463936).
* 1,2-Diacyl-sn-glycerol => Phosphatidate. ATP + 1,2-Diacyl-sn-glycerol <=> ADP + Phosphatidate (R02240, EC 2.7.1.107). Catalysed by diacylglycerol kinase (ATP): DGKH (102450167), DGKZ (102450617), DGKI (102454010), DGKA (102454165), DGKK (102454922), DGKQ (102455844), DGKE (102459795), DGKG (102462358), DGKD (102463414), DGKB (102463617).
* Phosphatidylcholine => 1-Acyl-sn-glycero-3-phosphocholine. Phosphatidylcholine + H2O <=> 1-Acyl-sn-glycero-3-phosphocholine + Fatty acid (R01315, EC 3.1.1.4). Catalysed by secretory phospholipase A2: PLA2G2F (102445188), PLA2G5 (102447532), 102447780, 102450450, PLA2G12B (102450810), PLA2G10 (102460062), PLA2G1B (102461740), PLA2G12A (142818224); phospholipase B1, membrane-associated: PLB1 (102463957); cytosolic phospholipase A2: 102444169, 102444412, 102446945, 102448586, 102448831, 102449068, 102449310, 102450053, PLA2G4B (102451529), 102451624, PLA2G4E (102452248), 102452501, 102452763, PLA2G4A (102458559), 102462875, 106732453, 106732455, 112547289, 112547387; HRAS-like suppressor 3: 102443502, 102459481, 102459717, 102459953, 112546538.
* 1-Acyl-sn-glycero-3-phosphocholine => Phosphatidylcholine. Acyl-CoA + 1-Acyl-sn-glycero-3-phosphocholine <=> CoA + Phosphatidylcholine (R01318, EC 2.3.1.23). Catalysed by lysophosphatidylcholine acyltransferase / lyso-PAF acetyltransferase: LPCAT1 (102450224), LPCAT2 (102462907); lysophospholipid acyltransferase: LPCAT4 (102458699); lysophospholipid acyltransferase 5: LPCAT3 (102460515).
* Phosphatidylcholine => 2-Acyl-sn-glycero-3-phosphocholine. Phosphatidylcholine + H2O <=> 2-Acyl-sn-glycero-3-phosphocholine + Fatty acid (R01316, EC 3.1.1.32). Catalysed by HRAS-like suppressor 3: 102443502, 102459481, 102459717, 102459953, 112546538.
* Phosphatidylcholine => 1-Acyl-sn-glycero-3-phosphocholine. Phosphatidylcholine + Sterol <=> 1-Acyl-sn-glycero-3-phosphocholine + Steryl ester (R02114, EC 2.3.1.43). Catalysed by lecithin-cholesterol acyltransferase: LCAT (102457801).
* 1-Acyl-sn-glycero-3-phosphocholine => sn-Glycero-3-phosphocholine. 1-Acyl-sn-glycero-3-phosphocholine + H2O <=> sn-Glycero-3-phosphocholine + Fatty acid (R02746, EC 3.1.1.5). Catalysed by lysophospholipase I: LYPLA1 (102460869); lysophospholipase III: PLA2G15 (102446196); phospholipase B1, membrane-associated: PLB1; lysophospholipid hydrolase: PNPLA7 (102461875), PNPLA6 (102462310).
* sn-Glycero-3-phosphocholine => sn-Glycerol 3-phosphate + Choline. sn-Glycero-3-phosphocholine + H2O <=> Choline + sn-Glycerol 3-phosphate (R01030, EC 3.1.4.2). Catalysed by glycerophosphocholine phosphodiesterase GPCPD1: GPCPD1 (102452347); glycerophosphocholine phosphodiesterase: GDPD5 (102455995).
* sn-Glycerol 3-phosphate <=> Glycerone phosphate. sn-Glycerol 3-phosphate + NAD+ <=> Glycerone phosphate + NADH + H+ (R00842, EC 1.1.1.8). Catalysed by glycerol-3-phosphate dehydrogenase (NAD+): GPD1 (102446147), GPD1L (102452438), 102456685.
* Glycerone phosphate => Acylglycerone phosphate. Acyl-CoA + Glycerone phosphate <=> CoA + Acylglycerone phosphate (R01013, EC 2.3.1.42). Catalysed by glyceronephosphate O-acyltransferase: GNPAT (102447254).
* 1-Acyl-sn-glycerol 3-phosphate => Phosphatidate. Phosphatidate + CoA <=> 1-Acyl-sn-glycerol 3-phosphate + Acyl-CoA (R02241, EC 2.3.1.51). Catalysed by lysophosphatidate acyltransferase: AGPAT2 (102448805); lysocardiolipin and lysophospholipid acyltransferase: LCLAT1 (102462415); lysophospholipid acyltransferase 1/2: MBOAT1 (102446445), MBOAT2 (102455555); lysophosphatidic acid acyltransferase / lysophosphatidylinositol acyltransferase: AGPAT3 (102446025), AGPAT4 (102446902); lysophosphatidiate acyltransferase: AGPAT5 (102457765).
* sn-Glycerol 3-phosphate <=> Glycerone phosphate. sn-Glycerol 3-phosphate + FAD <=> Glycerone phosphate + FADH2 (R00848, EC 1.1.5.3). Catalysed by glycerol-3-phosphate dehydrogenase: GPD2 (102454304).
* sn-Glycerol 3-phosphate => 1-Acyl-sn-glycerol 3-phosphate. sn-Glycerol 3-phosphate + Acyl-CoA <=> 1-Acyl-sn-glycerol 3-phosphate + CoA (R00851, EC 2.3.1.15). Catalysed by glycerol-3-phosphate O-acyltransferase 1/2: GPAM (102448682); glycerol-3-phosphate O-acyltransferase 3/4: GPAT3 (102443697), GPAT4 (102451471).
* CDP-glycerol => sn-Glycerol 3-phosphate. CDP-glycerol + H2O <=> CMP + sn-Glycerol 3-phosphate (R00855, EC 3.6.1.16). Catalysed by manganese-dependent ADP-ribose/CDP-alcohol diphosphatase: ADPRM (102454910).
* Phosphatidylcholine => Phosphatidylserine. Phosphatidylcholine + L-Serine <=> Phosphatidylserine + Choline (R07377). Catalysed by phosphatidylserine synthase 1: PTDSS1 (102445899).
* Phosphatidylserine => 2-Acyl-sn-glycero-3-phosphoserine. Phosphatidylserine + H2O <=> 2-Acyl-sn-glycero-3-phosphoserine + Fatty acid (R04034, EC 3.1.1.111, 3.1.1.32). Catalysed by phosphatidylserine sn-1 acylhydrolase: PLA1A (102452674); HRAS-like suppressor 3: 102443502, 102459481, 102459717, 102459953, 112546538.
* 2-Acyl-sn-glycero-3-phosphocholine => sn-Glycero-3-phosphocholine. 2-Acyl-sn-glycero-3-phosphocholine + H2O <=> sn-Glycero-3-phosphocholine + Fatty acid (R02747, EC 3.1.1.5). Catalysed by lysophospholipase II: LYPLA2 (102461418); phospholipase B1, membrane-associated: PLB1; lysophospholipid hydrolase: PNPLA7, PNPLA6.
* Phosphatidylethanolamine => Phosphatidate. Phosphatidylethanolamine + H2O <=> Ethanolamine + Phosphatidate (R02051, EC 3.1.4.4). Catalysed by phospholipase D1/2: PLD1, PLD2; phospholipase D3/4: PLD4, PLD3, 102463517.
* Phosphatidylethanolamine => Ethanolamine phosphate + 1,2-Diacyl-sn-glycerol. Phosphatidylethanolamine + H2O <=> 1,2-Diacyl-sn-glycerol + Ethanolamine phosphate (R02052, EC 3.1.4.62). Catalysed by sphingomyelin synthase / ceramide phosphoethanolamine synthase / phosphatidylethanolamine phospholipase C: SGMS2 (102457944), SGMS1 (102458830); ceramide phosphoethanolamine synthase / phosphatidylethanolamine phospholipase C: SAMD8 (102450884).
* Ethanolamine phosphate => Acetaldehyde. Ethanolamine phosphate + H2O <=> Acetaldehyde + Ammonia + Orthophosphate (R00748, EC 4.2.3.2). Catalysed by ethanolamine-phosphate phospho-lyase: ETNPPL (102456032).
* Ethanolamine phosphate => Ethanolamine. Ethanolamine phosphate + H2O <=> Ethanolamine + Orthophosphate (R06870, EC 3.1.3.75). Catalysed by phosphoethanolamine/phosphocholine phosphatase: PHOSPHO1.
* Phosphatidylethanolamine => 1-Acyl-sn-glycero-3-phosphoethanolamine. Phosphatidylethanolamine + H2O <=> 1-Acyl-sn-glycero-3-phosphoethanolamine + Fatty acid (R02053, EC 3.1.1.4). Catalysed by secretory phospholipase A2: PLA2G2F, PLA2G5, 102447780, 102450450, PLA2G12B, PLA2G10, PLA2G1B, PLA2G12A; phospholipase B1, membrane-associated: PLB1; cytosolic phospholipase A2: 102444169, 102444412, 102446945, 102448586, 102448831, 102449068, 102449310, 102450053, PLA2G4B, 102451624, PLA2G4E, 102452501, 102452763, PLA2G4A, 102462875, 106732453, 106732455, 112547289, 112547387; HRAS-like suppressor 3: 102443502, 102459481, 102459717, 102459953, 112546538.
* 1-Acyl-sn-glycero-3-phosphoethanolamine => sn-Glycero-3-phosphoethanolamine. 1-Acyl-sn-glycero-3-phosphoethanolamine + H2O <=> Fatty acid + sn-Glycero-3-phosphoethanolamine (R03416, EC 3.1.1.5). Catalysed by lysophospholipase I: LYPLA1; phospholipase B1, membrane-associated: PLB1; lysophospholipid hydrolase: PNPLA7, PNPLA6.
* sn-Glycero-3-phosphoethanolamine => Ethanolamine + sn-Glycerol 3-phosphate. sn-Glycero-3-phosphoethanolamine + H2O <=> Ethanolamine + sn-Glycerol 3-phosphate (R01470, EC 3.1.4.2). Catalysed by glycerophosphocholine phosphodiesterase GPCPD1: GPCPD1; glycerophosphocholine phosphodiesterase: GDPD5.
* 1-Acyl-sn-glycero-3-phosphoethanolamine => Phosphatidylethanolamine. Phosphatidylethanolamine + CoA <=> 1-Acyl-sn-glycero-3-phosphoethanolamine + Acyl-CoA (R04480, EC 2.3.1.23). Catalysed by lysophospholipid acyltransferase: LPCAT4; lysophospholipid acyltransferase 5: LPCAT3; lysophospholipid acyltransferase 1/2: MBOAT1, MBOAT2.
* Phosphatidylethanolamine => 2-Acyl-sn-glycero-3-phosphoethanolamine. Phosphatidylethanolamine + H2O <=> 2-Acyl-sn-glycero-3-phosphoethanolamine + Fatty acid (R02054, EC 3.1.1.32). Catalysed by HRAS-like suppressor 3: 102443502, 102459481, 102459717, 102459953, 112546538.
* 2-Acyl-sn-glycero-3-phosphoethanolamine => sn-Glycero-3-phosphoethanolamine. 2-Acyl-sn-glycero-3-phosphoethanolamine + H2O <=> Fatty acid + sn-Glycero-3-phosphoethanolamine (R03417, EC 3.1.1.5). Catalysed by lysophospholipase II: LYPLA2; phospholipase B1, membrane-associated: PLB1; lysophospholipid hydrolase: PNPLA7, PNPLA6.
* Phosphatidylethanolamine => Phosphatidylserine. Phosphatidylethanolamine + L-Serine <=> Phosphatidylserine + Ethanolamine (R07376, EC 2.7.8.29). Catalysed by phosphatidylserine synthase 2: PTDSS2 (102450192).
* CDP-diacylglycerol => Phosphatidylglycerophosphate. CDP-diacylglycerol + sn-Glycerol 3-phosphate <=> CMP + Phosphatidylglycerophosphate (R01801, EC 2.7.8.5). Catalysed by CDP-diacylglycerol---glycerol-3-phosphate 3-phosphatidyltransferase: PGS1 (102446282).
* CDP-diacylglycerol + Phosphatidylglycerol => Cardiolipin. Phosphatidylglycerol + CDP-diacylglycerol <=> Cardiolipin + CMP (R02030, EC 2.7.8.41). Catalysed by cardiolipin synthase (CMP-forming): CRLS1 (102454341).
* Monolysocardiolipin => Cardiolipin. Acyl-CoA + Monolysocardiolipin <=> CoA + Cardiolipin (R09037, EC 2.3.1.-). Catalysed by monolysocardiolipin acyltransferase: TAZ (102443576); lysocardiolipin and lysophospholipid acyltransferase: LCLAT1.
* CDP-diacylglycerol => 1-Phosphatidyl-D-myo-inositol. CDP-diacylglycerol + myo-Inositol <=> CMP + 1-Phosphatidyl-D-myo-inositol (R01802, EC 2.7.8.11). Catalysed by CDP-diacylglycerol--inositol 3-phosphatidyltransferase: CDIPT (102461027).
* 1-Acylglycerophosphoinositol => 1-Phosphatidyl-D-myo-inositol. Acyl-CoA + 1-Acylglycerophosphoinositol <=> CoA + 1-Phosphatidyl-D-myo-inositol (R09034, EC 2.3.1.-). Catalysed by lysocardiolipin and lysophospholipid acyltransferase: LCLAT1; lysophospholipid acyltransferase 7: MBOAT7 (142823868); lysophosphatidic acid acyltransferase / lysophosphatidylinositol acyltransferase: AGPAT3, AGPAT4.
* 1-Acyl-sn-glycero-3-phosphoserine => Phosphatidylserine. Acyl-CoA + 1-Acyl-sn-glycero-3-phosphoserine <=> CoA + Phosphatidylserine (R09035, EC 2.3.1.-). Catalysed by lysophospholipid acyltransferase: LPCAT4; lysophospholipid acyltransferase 5: LPCAT3; lysophospholipid acyltransferase 1/2: MBOAT1, MBOAT2.
* 1-Acyl-sn-glycero-3-phosphoglycerol => Phosphatidylglycerol. Acyl-CoA + 1-Acyl-sn-glycero-3-phosphoglycerol <=> CoA + Phosphatidylglycerol (R09036, EC 2.3.1.-). Catalysed by lysophosphatidylcholine acyltransferase / lyso-PAF acetyltransferase: LPCAT1, LPCAT2; lysophospholipid acyltransferase: LPCAT4; lysocardiolipin and lysophospholipid acyltransferase: LCLAT1; lysophosphatidylglycerol acyltransferase 1: LPGAT1 (102462490).

Modules complete in this genome:
* Phosphatidylcholine (PC) biosynthesis, choline => PC (M00090)
* Phosphatidylcholine (PC) biosynthesis, PE => PC (M00091)
* Phosphatidylethanolamine (PE) biosynthesis, ethanolamine => PE (M00092)
